Organism: Corynebacterium riegelii. Proteins placed by automatic annotation (unreviewed entries).

Sub-pathway: UDP-alpha-D-glucuronate from UDP-alpha-D-glucose
Step 1 of 1: UDP-glucose 6-dehydrogenase (EC 1.1.1.22). Genes: AK829_11055 (A0A0K1REE2)
  UDP-alpha-D-glucose + 2 NAD(+) + H2O = UDP-alpha-D-glucuronate + 2 NADH + 3 H(+) [RHEA:23596]

Pathway: UDP-alpha-D-glucuronate biosynthesis (nucleotide-sugar biosynthesis) in Corynebacterium riegelii.
